Organism: Rattus norvegicus (translated from human by orthology)

Regulation collected from pathway and interaction resources:
[this gene product] ([this gene product]) acts on [this gene product] [Baccin2019, HINT; PMID 12126230, 37647412]
Prkaca acts on [this gene product] [HPRD, HPRD-phos, PhosphoPoint, PhosphoSite, SIGNOR, iPTMnet, phosphoELM; PMID 8390988]
Prkca activates [this gene product] [HPRD, HPRD-phos, PhosphoPoint, PhosphoSite, SIGNOR, iPTMnet, phosphoELM; PMID 8390988]
Prkcb (Protein kinase C beta type) acts on [this gene product] [HPRD, NetworKIN, PhosphoSite, phosphoELM; PMID 17570479]
Sox10 (Transcription factor SOX-10) activates [this gene product] [SPIKE; PMID 11734543]
Src (Proto-oncogene tyrosine-protein kinase Src) acts on [this gene product] [HPRD, PhosphoPoint; PMID 15782139]
Signalling regulators without a cited paper, each acts on [this gene product]: A6IF76, Ephb1 [PhosphoSite]; Prkcd, Prkce, Prkcg, Prkx [HPRD, PhosphoSite, phosphoELM]
Sox10 (Transcription factor SOX-10) inhibits (majority of sources) or activates [this gene product] [ExTRI, HOCOMOCO, TFactS, TFe, TRRUST, DoRothEA confidence A; PMID 11734543, 15470753, 16494873, 16822525, 21918739]
Egr2 (E3 SUMO-protein ligase EGR2) induces transcription of [this gene product] [ExTRI, NTNU.Curated, PAZAR, TRRUST, DoRothEA confidence D; PMID 11493034, 11734543, 12609493, 15470753]
Bhlha15 (Class A basic helix-loop-helix protein 15) induces transcription of [this gene product] [ExTRI, GEREDB, GOA; PMID 12829745, 15024058]
Yy1 induces transcription of [this gene product] [ENCODE-distal, TFactS; PMID 12850269]
Phosphorylation at Ser229 by Prkca [SIGNOR; PMID 8390988]; Prkca [HPRD, KEA, PhosphoSite, SIGNOR, phosphoELM; PMID 8390988]; Prkcb [HPRD, KEA, PhosphoSite, phosphoELM; PMID 17570479]; Prkcg [HPRD, PhosphoSite, phosphoELM]; Prkcd [HPRD, PhosphoSite, phosphoELM]; Prkce [HPRD, PhosphoSite, phosphoELM]
Phosphorylation at Ser233 by Prkaca [SIGNOR; PMID 8390988]; Prkca [SIGNOR; PMID 8390988]; Prkaca [HPRD, KEA, PhosphoSite, SIGNOR, phosphoELM; PMID 8390988]; Prkca [HPRD, KEA, PhosphoSite, SIGNOR, phosphoELM; PMID 8390988]; Prkx [HPRD, PhosphoSite, phosphoELM]; Prkcb [HPRD, PhosphoSite, phosphoELM]; Prkcg [HPRD, PhosphoSite, phosphoELM]; Prkcd [HPRD, PhosphoSite, phosphoELM]; Prkce [HPRD, PhosphoSite, phosphoELM]
Phosphorylation at Tyr243 by A6IF76 [PhosphoSite]; Ephb1 [PhosphoSite]
Binding partners, no direction known: Gjb2 [HINT, HPRD, HuRI, SPIKE; PMID 9592087, 16189514]; Ocln [HPRD, SPIKE; PMID 10581193, 16189514]

Target: Gjb1
Identifier: P08033
Protein name: Gap junction beta-1 protein